Organism: Microbacterium testaceum. Proteins placed by automatic annotation (unreviewed entries).

Member: UDP-N-acetylglucosamine diphosphorylase (EC 2.7.7.23); glucosamine-1-phosphate N-acetyltransferase (EC 2.3.1.157). Genes: glmU (DC432_08925, A0A2T7WGK1)
  N-acetyl-alpha-D-glucosamine 1-phosphate + UTP + H(+) = UDP-N-acetyl-alpha-D-glucosamine + diphosphate [RHEA:13509]
  alpha-D-glucosamine 1-phosphate + acetyl-CoA = N-acetyl-alpha-D-glucosamine 1-phosphate + CoA + H(+) [RHEA:13725]
Member: glucosamine-1-phosphate N-acetyltransferase (EC 2.3.1.157); UDP-N-acetylglucosamine diphosphorylase (EC 2.7.7.23). Genes: glmU (MTE01_08770, A0A4Y3QIE7)
  alpha-D-glucosamine 1-phosphate + acetyl-CoA = N-acetyl-alpha-D-glucosamine 1-phosphate + CoA + H(+) [RHEA:13725]
  N-acetyl-alpha-D-glucosamine 1-phosphate + UTP + H(+) = UDP-N-acetyl-alpha-D-glucosamine + diphosphate [RHEA:13509]

Pathway: LPS lipid A biosynthesis (bacterial outer membrane biogenesis) in Microbacterium testaceum.
